Organism: Methylovirgula ligni. Proteins placed by automatic annotation (unreviewed entries).

Sub-pathway: glutaryl-CoA from L-lysine
Step 6 of 6: dihydrolipoyllysine-residue succinyltransferase (EC 2.3.1.61). Genes: DES32_0521 (A0A3D9Z2B2)
  N(6)-[(R)-dihydrolipoyl]-L-lysyl-[protein] + succinyl-CoA = N(6)-[(R)-S(8)-succinyldihydrolipoyl]-L-lysyl-[protein] + CoA [RHEA:15213]

Pathway: L-lysine degradation via saccharopine pathway (amino-acid degradation) in Methylovirgula ligni.
